MapMan bin: Cytoskeleton organisation > microtubular network > microtubule dynamics > cortical microtubule organisation
Species: Cenchrus purpureus
Database: MapMan bin assignment (PLAZA 5.0)
Identifier: 20.1.5.4
Parent bin: Cytoskeleton organisation > microtubular network > microtubule dynamics
Child terms with annotated genes: Cytoskeleton organisation > microtubular network > microtubule dynamics > cortical microtubule organisation > Exocyst complex recruiting factor (VETH) (7); Cytoskeleton organisation > microtubular network > microtubule dynamics > cortical microtubule organisation > regulatory protein (CORD) (10); Cytoskeleton organisation > microtubular network > microtubule dynamics > cortical microtubule organisation > regulatory protein (IPGA) (2)

Cytoskeleton organisation > microtubular network > microtubule dynamics > cortical microtubule organisation > Exocyst complex recruiting factor (VETH) (7):
GWHGAORA005329, GWHGAORA006994, GWHGAORA010948, GWHGAORA010985, GWHGAORA040072, GWHGAORA042770, GWHGAORA048799

Cytoskeleton organisation > microtubular network > microtubule dynamics > cortical microtubule organisation > regulatory protein (CORD) (10):
GWHGAORA006421, GWHGAORA007552, GWHGAORA012313, GWHGAORA026465, GWHGAORA033062, GWHGAORA033279, GWHGAORA037188, GWHGAORA048252, GWHGAORA049362, GWHGAORA054770

Cytoskeleton organisation > microtubular network > microtubule dynamics > cortical microtubule organisation > regulatory protein (IPGA) (2):
GWHGAORA038895, GWHGAORA032236
